A KEGG organism pathway
Organism: Phaeobacter inhibens DSM 17395 (Prokaryotes > Bacteria > Alphaproteobacteria > Phaeobacter)
The steps and any description are KEGG's general ones. This genome's genes are matched to them by orthology.

Genes:
  rppH (PGA1_c29090): RNA pyrophosphohydrolase RppH [K08311; EC 3.6.1.-]
  rne (PGA1_c13450): ribonuclease E [K08300; EC 3.1.26.12]
  eno (PGA1_c11420): enolase Eno [K01689; EC 4.2.1.11]
  pnp (PGA1_c33000): polyribonucleotide nucleotidyltransferase Pnp [K00962; EC 2.7.7.8]
  rhlE2 (PGA1_c11390): putative ATP-dependent RNA helicase RhlE [K11927; EC 5.6.2.7]
  PGA1_c36430: putative ribonuclease R [K12573; EC 3.1.13.1]
  deaD (PGA1_c09790): cold-shock DEAD box protein [K05592; EC 5.6.2.7]
  recQ (PGA1_c31900): ATP-dependent DNA helicase RecQ [K03654; EC 5.6.2.4]
  rho (PGA1_c35120): transcription termination factor Rho [K03628]
  rnjA (PGA1_c10580): ribonuclease J 1 [K12574; EC 3.1.-.-]
  dnaK (PGA1_c34530): chaperone protein DnaK [K04043]
  groL (PGA1_c24920): 60 kDa chaperonin [K04077; EC 5.6.1.7]
  hfq (PGA1_c14850): protein hfq (RNA chaperone hfq) [K03666]
  PGA1_c14540: putative polyphosphate kinase 2 [K22468; EC 2.7.4.34]
  PGA1_c30390: putative polyphosphate kinase [K22468; EC 2.7.4.34]
  PGA1_c34840: putative tRNA-nucleotidyltransferase [K00970; EC 2.7.7.19]

Name of this pathway: RNA degradation - Phaeobacter inhibens DSM 17395
KEGG pathway pga03018
Class: Genetic Information Processing > Folding, sorting and degradation
